# Purine metabolism - Brevibacillus borstelensis
KEGG pathway bbor00230
Organism: Brevibacillus borstelensis (Prokaryotes > Bacteria > Bacilli > Brevibacillus)
Genes are placed on KEGG's reference pathway by orthology. The organism may not use every step.
Only part of this genome's gene assignments is listed here.
Class: Metabolism > Nucleotide metabolism

De novo purine biosynthesis, PRPP + glutamine => IMP (module M00048, complete in this genome)
(1) 5-Phospho-alpha-D-ribose 1-diphosphate + L-Glutamine => 5-Phosphoribosylamine. 5-Phosphoribosylamine + Diphosphate + L-Glutamate <=> L-Glutamine + 5-Phospho-alpha-D-ribose 1-diphosphate + H2O (R01072, EC 2.4.2.14). Catalysed by amidophosphoribosyltransferase: purF (RFB14_22745).
(2) 5-Phosphoribosylamine => 5'-Phosphoribosylglycinamide. ATP + 5-Phosphoribosylamine + Glycine <=> ADP + Orthophosphate + 5'-Phosphoribosylglycinamide (R04144, EC 6.3.4.13). Catalysed by phosphoribosylamine---glycine ligase: purD (RFB14_22715).
(3) 5'-Phosphoribosylglycinamide => 5'-Phosphoribosyl-N-formylglycinamide. 10-Formyltetrahydrofolate + 5'-Phosphoribosylglycinamide <=> Tetrahydrofolate + 5'-Phosphoribosyl-N-formylglycinamide (R04325, EC 2.1.2.2). Catalysed by phosphoribosylglycinamide formyltransferase 1: purN (RFB14_22735).
(4) 5'-Phosphoribosyl-N-formylglycinamide => 2-(Formamido)-N1-(5'-phosphoribosyl)acetamidine. ATP + 5'-Phosphoribosyl-N-formylglycinamide + L-Glutamine + H2O <=> ADP + Orthophosphate + 2-(Formamido)-N1-(5'-phosphoribosyl)acetamidine + L-Glutamate (R04463, EC 6.3.5.3). Catalysed by phosphoribosylformylglycinamidine synthase subunit PurS: purS (RFB14_22760); phosphoribosylformylglycinamidine synthase subunit PurQ / glutaminase: purQ (RFB14_22755); phosphoribosylformylglycinamidine synthase subunit PurL: purL (RFB14_22750).
(5) 2-(Formamido)-N1-(5'-phosphoribosyl)acetamidine => Aminoimidazole ribotide. ATP + 2-(Formamido)-N1-(5'-phosphoribosyl)acetamidine <=> ADP + Orthophosphate + Aminoimidazole ribotide (R04208, EC 6.3.3.1). Catalysed by phosphoribosylformylglycinamidine cyclo-ligase: purM (RFB14_22740).
(6) Aminoimidazole ribotide => 5-Carboxyamino-1-(5-phospho-D-ribosyl)imidazole. ATP + Aminoimidazole ribotide + HCO3- <=> ADP + Orthophosphate + 5-Carboxyamino-1-(5-phospho-D-ribosyl)imidazole (R07404, EC 6.3.4.18). Catalysed by 5-(carboxyamino)imidazole ribonucleotide synthase: purK (RFB14_22935).
(7) 5-Carboxyamino-1-(5-phospho-D-ribosyl)imidazole <=> 1-(5-Phospho-D-ribosyl)-5-amino-4-imidazolecarboxylate (R07405, EC 5.4.99.18). Catalysed by 5-(carboxyamino)imidazole ribonucleotide mutase: purE (RFB14_22940).
(8) 1-(5-Phospho-D-ribosyl)-5-amino-4-imidazolecarboxylate <=> 1-(5'-Phosphoribosyl)-5-amino-4-(N-succinocarboxamide)-imidazole. Reaction R04591.
(9) 1-(5'-Phosphoribosyl)-5-amino-4-(N-succinocarboxamide)-imidazole <=> 1-(5'-Phosphoribosyl)-5-amino-4-imidazolecarboxamide. 1-(5'-Phosphoribosyl)-5-amino-4-(N-succinocarboxamide)-imidazole <=> Fumarate + 1-(5'-Phosphoribosyl)-5-amino-4-imidazolecarboxamide (R04559, EC 4.3.2.2). Catalysed by adenylosuccinate lyase: purB (RFB14_22930).
(10) 1-(5'-Phosphoribosyl)-5-amino-4-imidazolecarboxamide => 1-(5'-Phosphoribosyl)-5-formamido-4-imidazolecarboxamide. 10-Formyltetrahydrofolate + 1-(5'-Phosphoribosyl)-5-amino-4-imidazolecarboxamide <=> Tetrahydrofolate + 1-(5'-Phosphoribosyl)-5-formamido-4-imidazolecarboxamide (R04560, EC 2.1.2.3). Catalysed by phosphoribosylaminoimidazolecarboxamide formyltransferase / IMP cyclohydrolase: purH (RFB14_22720).
(11) 1-(5'-Phosphoribosyl)-5-formamido-4-imidazolecarboxamide <=> IMP. IMP + H2O <=> 1-(5'-Phosphoribosyl)-5-formamido-4-imidazolecarboxamide (R01127, EC 3.5.4.10). Catalysed by phosphoribosylaminoimidazolecarboxamide formyltransferase / IMP cyclohydrolase: purH.

Guanine ribonucleotide biosynthesis, IMP => GDP,GTP (module M00050, complete in this genome)
(1) IMP => Xanthosine 5'-phosphate. IMP + NAD+ + H2O <=> Xanthosine 5'-phosphate + NADH + H+ (R01130, EC 1.1.1.205). Catalysed by IMP dehydrogenase: guaB (RFB14_26880).
(2) Xanthosine 5'-phosphate => GMP. ATP + Xanthosine 5'-phosphate + Ammonia <=> AMP + Diphosphate + GMP (R01230, EC 6.3.5.2). Catalysed by GMP synthase (glutamine-hydrolysing): guaA (RFB14_22965). Alternatively: ATP + Xanthosine 5'-phosphate + L-Glutamine + H2O <=> AMP + Diphosphate + GMP + L-Glutamate (R01231, EC 6.3.5.2). Catalysed by GMP synthase (glutamine-hydrolysing): guaA.
(3) GMP <=> GDP. ATP + GMP <=> ADP + GDP (R00332, EC 2.7.4.8). Catalysed by guanylate kinase: gmk (RFB14_10415).
(4) GDP <=> GTP. ATP + GDP <=> ADP + GTP (R00330, EC 2.7.4.6). Catalysed by nucleoside-diphosphate kinase: ndk (RFB14_14615).

Adenine ribonucleotide biosynthesis, IMP => ADP,ATP (module M00049, complete in this genome)
(1) IMP => N6-(1,2-Dicarboxyethyl)-AMP. Reaction R01135.
(2) N6-(1,2-Dicarboxyethyl)-AMP => AMP. N6-(1,2-Dicarboxyethyl)-AMP <=> Fumarate + AMP (R01083, EC 4.3.2.2). Catalysed by adenylosuccinate lyase: purB.
(3) AMP <=> ADP. Reaction R00127 or R00333.
(4) ADP <=> ATP. ATP + NDP <=> ADP + Nucleoside triphosphate (R00331, EC 2.7.4.6). Catalysed by nucleoside-diphosphate kinase: ndk.

Adenine ribonucleotide degradation, AMP => Urate (module M00958, partly present)
(1) AMP => IMP. Reaction R00181.
(2) IMP => Inosine. IMP + H2O <=> Inosine + Orthophosphate (R01126, EC 3.1.3.5). Catalysed by 5'/3'-nucleotidase: surE (RFB14_08255).
(3) From the substrate of step 1: AMP => Adenosine. AMP + H2O <=> Adenosine + Orthophosphate (R00183, EC 3.1.3.5). Catalysed by 5'/3'-nucleotidase: surE.
(4) Adenosine => Inosine. Adenosine + H2O <=> Inosine + Ammonia (R01560, EC 3.5.4.4). Catalysed by purine-nucleoside/S-methyl-5'-thioadenosine phosphorylase / adenosine deaminase: pgeF (RFB14_10005).
(5) Inosine <=> Hypoxanthine. Inosine + Orthophosphate <=> Hypoxanthine + alpha-D-Ribose 1-phosphate (R01863, EC 2.4.2.1). Catalysed by purine-nucleoside phosphorylase: RFB14_15100; purine-nucleoside phosphorylase: deoD (RFB14_12990); purine-nucleoside/S-methyl-5'-thioadenosine phosphorylase / adenosine deaminase: pgeF.
(6) Hypoxanthine => Xanthine. Reaction R01768 or R01769.
(7) Xanthine => Urate. Reaction R02103 or R02107.

Guanine ribonucleotide degradation, GMP => Urate (module M00959, partly present)
(1) GMP => Guanosine. GMP + H2O <=> Guanosine + Orthophosphate (R01227, EC 3.1.3.5). Catalysed by 5'/3'-nucleotidase: surE.
(2) Guanosine <=> Guanine. Guanosine + Orthophosphate <=> Guanine + alpha-D-Ribose 1-phosphate (R02147, EC 2.4.2.1). Catalysed by purine-nucleoside phosphorylase: RFB14_15100; purine-nucleoside phosphorylase: deoD; purine-nucleoside/S-methyl-5'-thioadenosine phosphorylase / adenosine deaminase: pgeF.
(3) Guanine => Xanthine. Reaction R01676.
(4) Xanthine => Urate. Reaction R02103 or R02107.

Further reactions
Adenine => Hypoxanthine. Adenine + H2O <=> Hypoxanthine + Ammonia (R01244, EC 3.5.4.2). Catalysed by adenine deaminase: RFB14_00845.
Hypoxanthine => IMP. IMP + Diphosphate <=> Hypoxanthine + 5-Phospho-alpha-D-ribose 1-diphosphate (R01132, EC 2.4.2.8). Catalysed by hypoxanthine phosphoribosyltransferase: hpt (RFB14_26025).
Adenine <=> Deoxyadenosine. Deoxyadenosine + Orthophosphate <=> Adenine + 2-Deoxy-D-ribose 1-phosphate (R02557, EC 2.4.2.1). Catalysed by purine-nucleoside phosphorylase: RFB14_15100; purine-nucleoside phosphorylase: deoD.
Deoxyadenosine => dAMP. ATP + Deoxyadenosine <=> ADP + dAMP (R02089, EC 2.7.1.76). Catalysed by deoxyadenosine/deoxycytidine kinase: RFB14_16230.
dADP <=> dATP. ATP + dADP <=> ADP + dATP (R01137, EC 2.7.4.6). Catalysed by nucleoside-diphosphate kinase: ndk.
dAMP <=> Deoxyadenosine. dAMP + H2O <=> Deoxyadenosine + Orthophosphate (R02088, EC 3.1.3.5). Catalysed by 5'/3'-nucleotidase: surE.
Deoxyinosine <=> Hypoxanthine. Deoxyinosine + Orthophosphate <=> Hypoxanthine + 2-Deoxy-D-ribose 1-phosphate (R02748, EC 2.4.2.1). Catalysed by purine-nucleoside phosphorylase: RFB14_15100; purine-nucleoside phosphorylase: deoD.
Adenosine <=> Adenine. Adenosine + Orthophosphate <=> Adenine + alpha-D-Ribose 1-phosphate (R01561, EC 2.4.2.1). Catalysed by purine-nucleoside phosphorylase: RFB14_15100; purine-nucleoside phosphorylase: deoD; purine-nucleoside/S-methyl-5'-thioadenosine phosphorylase / adenosine deaminase: pgeF.
Xanthine => Xanthosine 5'-phosphate. Xanthosine 5'-phosphate + Diphosphate <=> Xanthine + 5-Phospho-alpha-D-ribose 1-diphosphate (R02142, EC 2.4.2.8). Catalysed by hypoxanthine phosphoribosyltransferase: hpt.
Xanthosine 5'-phosphate => Xanthosine. Xanthosine 5'-phosphate + H2O <=> Xanthosine + Orthophosphate (R02719, EC 3.1.3.5). Catalysed by 5'/3'-nucleotidase: surE.
Xanthosine <=> Xanthine. Xanthosine + Orthophosphate <=> Xanthine + alpha-D-Ribose 1-phosphate (R02297, EC 2.4.2.1). Catalysed by purine-nucleoside phosphorylase: RFB14_15100; purine-nucleoside phosphorylase: deoD.
Guanine => GMP. GMP + Diphosphate <=> Guanine + 5-Phospho-alpha-D-ribose 1-diphosphate (R01229, EC 2.4.2.8). Catalysed by hypoxanthine phosphoribosyltransferase: hpt.
dGDP <=> dGTP. ATP + dGDP <=> ADP + dGTP (R01857, EC 2.7.4.6). Catalysed by nucleoside-diphosphate kinase: ndk.
dGMP <=> Deoxyguanosine. dGMP + H2O <=> Deoxyguanosine + Orthophosphate (R01968, EC 3.1.3.5). Catalysed by 5'/3'-nucleotidase: surE.
dGMP <=> dGDP. ATP + dGMP <=> ADP + dGDP (R02090, EC 2.7.4.8). Catalysed by guanylate kinase: gmk.
N6-Succino-2-amino-2'-deoxyadenylate => dZMP. N6-Succino-2-amino-2'-deoxyadenylate <=> dZMP + Fumarate (R12851, EC 4.3.2.2). Catalysed by adenylosuccinate lyase: purB.
dZMP => dZDP. dZMP + ATP <=> dZDP + ADP (R12852, EC 2.7.4.8). Catalysed by guanylate kinase: gmk.
dZDP => dZTP. dZDP + ATP <=> dZTP + ADP (R12853, EC 2.7.4.6). Catalysed by nucleoside-diphosphate kinase: ndk.
Deoxyguanosine <=> Guanine. Deoxyguanosine + Orthophosphate <=> Guanine + 2-Deoxy-D-ribose 1-phosphate (R01969, EC 2.4.2.1). Catalysed by purine-nucleoside phosphorylase: RFB14_15100; purine-nucleoside phosphorylase: deoD.
GTP => Guanosine 3'-diphosphate 5'-triphosphate. ATP + GTP <=> AMP + Guanosine 3'-diphosphate 5'-triphosphate (R00429, EC 2.7.6.5). Catalysed by GTP diphosphokinase / guanosine-3',5'-bis(diphosphate) 3'-diphosphatase: RFB14_17415; GTP pyrophosphokinase: RFB14_06500.
Guanosine 3',5'-bis(diphosphate) <=> GDP. Guanosine 3',5'-bis(diphosphate) + H2O <=> GDP + Diphosphate (R00336, EC 3.1.7.2). Catalysed by GTP diphosphokinase / guanosine-3',5'-bis(diphosphate) 3'-diphosphatase: RFB14_17415.
IDP <=> ITP. ATP + IDP <=> ADP + ITP (R00722, EC 2.7.4.6). Catalysed by nucleoside-diphosphate kinase: ndk.
alpha-D-Ribose 1-phosphate <=> D-Ribose 5-phosphate (R01057, EC 5.4.2.7). Catalysed by phosphopentomutase: deoB (RFB14_15105).
dIDP <=> dITP. ATP + dIDP <=> ADP + dITP (R03530, EC 2.7.4.6). Catalysed by nucleoside-diphosphate kinase: ndk.
2',3'-Cyclic AMP => 3'-AMP. 2',3'-Cyclic AMP + H2O <=> 3'-AMP (R03537, EC 3.1.4.16). Catalysed by 2',3'-cyclic-nucleotide 2'-phosphodiesterase / 3'-nucleotidase: RFB14_09165.
3'-AMP => Adenosine. 3'-AMP + H2O <=> Adenosine + Orthophosphate (R01562, EC 3.1.3.6). Catalysed by 2',3'-cyclic-nucleotide 2'-phosphodiesterase / 3'-nucleotidase: RFB14_09165; 5'/3'-nucleotidase: surE.
2',3'-Cyclic GMP => Guanosine 3'-phosphate. 2',3'-Cyclic GMP + H2O <=> Guanosine 3'-phosphate (R05135, EC 3.1.4.16). Catalysed by 2',3'-cyclic-nucleotide 2'-phosphodiesterase / 3'-nucleotidase: RFB14_09165.
Guanosine 3'-phosphate => Guanosine. Guanosine 3'-phosphate + H2O <=> Guanosine + Orthophosphate (R02148, EC 3.1.3.6). Catalysed by 2',3'-cyclic-nucleotide 2'-phosphodiesterase / 3'-nucleotidase: RFB14_09165; 5'/3'-nucleotidase: surE.
Sulfate => Adenylyl sulfate. ATP + Sulfate <=> Diphosphate + Adenylyl sulfate (R00529, EC 2.7.7.4). Catalysed by sulfate adenylyltransferase: sat (RFB14_18570).

Modules complete in this genome
De novo purine biosynthesis, PRPP + glutamine => IMP (M00048)
Adenine ribonucleotide biosynthesis, IMP => ADP,ATP (M00049)
Guanine ribonucleotide biosynthesis, IMP => GDP,GTP (M00050)
